L-serine biosynthesis in Hyphomicrobium sulfonivorans

Class: Amino-acid biosynthesis. Proteins placed by automatic annotation (unreviewed entries).

Sub-pathway: L-serine from 3-phospho-D-glycerate
Step 2 of 3: phosphoserine transaminase (EC 2.6.1.52). Genes: APY04_3423 (A0A109B8H4)
  O-phospho-L-serine + 2-oxoglutarate = 3-phosphooxypyruvate + L-glutamate [RHEA:14329]
